# Enzyme classification (part 2 of 2)

Organism: Aegilops tauschii
Source: MapMan bin assignment (PLAZA 5.0)

Enzyme classification > EC_2 transferases, continued:
AET7Gv20379100, AET2Gv20187000, AET3Gv20027900, AET4Gv20774600, AET7Gv21086200, AET2Gv21234600, AET2Gv21055200, AET1Gv20861600, AET3Gv20029700, AET5Gv21166000, AET1Gv20669600, AET7Gv20874500, AET7Gv20782800, AET3Gv21052300, AET7Gv20785700, AET3Gv20096900, AET7Gv20005100, AET4Gv20871500, AET2Gv20831800, AET4Gv20846700, AET2Gv21232400, AET7Gv21168600, AET6Gv20036500, AET3Gv20202800, AET7Gv20975500,
AET7Gv21301700, AET1Gv21009500, AET3Gv20707100, AET3Gv20031100, AET1Gv21025100, AET3Gv20715200, AET1Gv20979100, AET6Gv20042900, AET3Gv21161300, AET2Gv21175800, AET6Gv20368300, AET3Gv20140800, AET5Gv20768500, AET2Gv21117500, AET7Gv21000900, AET1Gv20718800, AET3Gv20754500, AET1Gv20823900, AET7Gv20123900, AET3Gv21198800, AET1Gv20432900, AET3Gv20737900, AET1Gv20609400, AET3Gv20759500, AET6Gv20953600,
AET2Gv20616900, AET4Gv20599100, AET3Gv20272300, AET5Gv20573900, AET5Gv20385300, AET5Gv20848100, AET3Gv20026700, AET3Gv20789900, AET3Gv20019900, AET7Gv20567900, AET7Gv20104700, AET5Gv20773400, AET5Gv20647700, AET1Gv20040700, AET1Gv20246700, AET6Gv20617000, AET3Gv20033300, AET5Gv20270400, AET3Gv20068900, AET3Gv20334000, AET7Gv20123400, AET2Gv20841000, AET2Gv20067800, AET5Gv20227900, AET5Gv20152200,
AET7Gv21070900, AET5Gv20661200, AET2Gv20019700, AET2Gv21100000, AET1Gv20824300, AET2Gv20130100, AET1Gv20867100, AET4Gv20501700, AET3Gv21139500, AET5Gv20768900, AET7Gv21240500, AET3Gv20990100, AET3Gv20668800, AET5Gv20356700, AET3Gv20893700, AET4Gv20189900, AET5Gv20903500, AET3Gv21187200, AET7Gv20379600, AET4Gv20623500, AET5Gv20152500, AET5Gv21219800, AET1Gv20197400, AET2Gv20051500, AET5Gv20773600,
AET3Gv20135800, AET4Gv20007700, AET5Gv20894300, AET2Gv21134900, AET1Gv20143300, AET0Gv20112500, AET5Gv21229000, AET2Gv20106400, AET2Gv20009700, AET1Gv20824400, AET2Gv21096000, AET7Gv21240700, AET5Gv20234400, AET2Gv20015200, AET3Gv21016400, AET2Gv20102400, AET2Gv20408600, AET5Gv20152400, AET0Gv20167400, AET2Gv21070500, AET7Gv21191700, AET6Gv20784300, AET4Gv20000500, AET4Gv20829200, AET6Gv20131100,
AET7Gv21335400, AET7Gv20102600, AET3Gv20587300, AET5Gv20707900, AET3Gv20840200, AET2Gv20462600, AET3Gv20096800, AET2Gv20816000, AET7Gv20241200, AET2Gv21173200, AET1Gv20181300, AET1Gv20590000, AET6Gv20596700, AET7Gv20380000, AET3Gv20593400, AET2Gv20143600, AET3Gv21123100, AET6Gv20632200, AET7Gv20932400, AET7Gv20216400, AET2Gv20225500, AET5Gv20472700, AET6Gv20216000, AET5Gv20901900, AET2Gv21069900,
AET2Gv20909200, AET7Gv20548400, AET4Gv20453300, AET2Gv20159800, AET3Gv20809700, AET3Gv20678700, AET1Gv20867600, AET3Gv21039900, AET5Gv21172600, AET5Gv20710100, AET1Gv20586300, AET4Gv20115100, AET1Gv20066900, AET6Gv20646400, AET3Gv20097900, AET7Gv21034000, AET1Gv20806600, AET6Gv20670800, AET1Gv20719300, AET1Gv20793300, AET2Gv20279100, AET3Gv21244000, AET3Gv20095300, AET6Gv20090000, AET1Gv20137000,
AET2Gv20678900, AET2Gv20873800, AET4Gv20755900, AET5Gv20072900, AET3Gv20050800, AET2Gv21279900, AET2Gv20336100, AET3Gv20063300, AET5Gv20600600, AET2Gv20065000, AET7Gv20582200, AET7Gv21177000, AET7Gv20792400, AET7Gv20851300, AET6Gv20893500, AET5Gv20899800, AET6Gv20826500, AET2Gv21075300, AET2Gv20099100, AET1Gv21001300, AET3Gv20050400, AET6Gv20007200, AET5Gv21122800, AET2Gv20167200, AET2Gv20958800,
AET3Gv21048100, AET7Gv20878100, AET3Gv20978500, AET2Gv20876800, AET2Gv20448100, AET5Gv20772100, AET3Gv21052400, AET4Gv20857300, AET2Gv20031000, AET2Gv21123200, AET6Gv20007300, AET7Gv21117900, AET7Gv20379900, AET6Gv20567000, AET2Gv20133300, AET7Gv20442600, AET3Gv20097200, AET3Gv20904900, AET2Gv21179200, AET7Gv20398300, AET3Gv20221600, AET4Gv20712900, AET6Gv20806900, AET1Gv20038200, AET5Gv20467200,
AET1Gv20118700, AET5Gv20454500, AET3Gv20095600, AET6Gv20569100, AET1Gv20633900, AET1Gv20969700, AET3Gv20862300, AET4Gv20126500, AET7Gv20261500, AET5Gv21008300, AET1Gv20828600, AET2Gv20959000, AET5Gv20398100, AET2Gv20173400, AET6Gv20744400, AET4Gv20669100, AET7Gv21330200, AET5Gv20063900, AET4Gv20726500, AET3Gv20633700, AET2Gv20947900, AET7Gv21287800, AET7Gv20775500, AET6Gv20278500, AET6Gv20316400,
AET7Gv20559500, AET4Gv20041900, AET2Gv20010900, AET5Gv20914700, AET5Gv21241700, AET7Gv20033200, AET5Gv21155300, AET2Gv20107000, AET5Gv20841000, AET5Gv21102500, AET1Gv20806800, AET7Gv20818300, AET2Gv20085500, AET6Gv20698400, AET2Gv21219700, AET7Gv20825700, AET6Gv20870700, AET3Gv21187800, AET7Gv20649300, AET2Gv20677600, AET2Gv20405200, AET4Gv20595200, AET6Gv20974200, AET3Gv20221900, AET5Gv20810900,
AET3Gv20689100, AET5Gv20187100, AET1Gv20758900, AET5Gv20210000, AET1Gv20961000, AET5Gv21171200, AET6Gv21018100, AET7Gv20983100, AET2Gv21020500, AET4Gv20203700, AET5Gv20686100, AET2Gv20302800, AET7Gv21077300, AET2Gv20125800, AET3Gv20141200, AET1Gv20075100, AET5Gv20810800, AET7Gv20146600, AET1Gv20122700, AET6Gv20848700, AET6Gv21017500, AET4Gv20716300, AET5Gv20902000, AET6Gv20866500, AET2Gv20903100,
AET6Gv20784100, AET3Gv20173000, AET3Gv20098000, AET1Gv20929600, AET6Gv20892900, AET3Gv20204900, AET5Gv21191200, AET4Gv20007800, AET1Gv20014300, AET2Gv20083300, AET7Gv20215500, AET3Gv20120400, AET5Gv20885800, AET3Gv21223900, AET2Gv21298600, AET2Gv20373000, AET5Gv20451100, AET7Gv21233600, AET1Gv20823800, AET2Gv20990100, AET2Gv20087400, AET2Gv20685900, AET2Gv21283200, AET1Gv20140900, AET3Gv21136400,
AET3Gv21109200, AET5Gv20363900, AET5Gv20922900, AET5Gv21204600, AET2Gv20031200, AET7Gv21202700, AET5Gv20183500, AET3Gv21137800, AET3Gv20333700, AET4Gv20224800, AET6Gv20036600, AET6Gv20036900, AET3Gv20121100, AET4Gv20546700, AET2Gv21165400, AET7Gv20120100, AET2Gv20101200, AET1Gv20812400, AET4Gv20748100, AET2Gv21179100, AET7Gv20976600, AET3Gv21254600, AET7Gv21195700, AET2Gv20429100, AET1Gv20941800,
AET7Gv20221300, AET2Gv20043600, AET3Gv20144700, AET1Gv20607600, AET7Gv20899800, AET3Gv20887900, AET5Gv21081200, AET4Gv20074300, AET2Gv20906900, AET7Gv21345200, AET3Gv20033500, AET4Gv20176500, AET2Gv20996800, AET2Gv20126900, AET2Gv20425700, AET7Gv20433000, AET6Gv20806500, AET3Gv20026000, AET7Gv20937600, AET6Gv20437900, AET6Gv20071600, AET7Gv20484500, AET4Gv20714100, AET3Gv20754400, AET3Gv20685700,
AET6Gv20089800, AET3Gv20171600, AET2Gv21122000, AET2Gv20844700, AET2Gv20045700, AET2Gv20076100, AET2Gv20077800, AET3Gv21179900, AET2Gv20052100, AET7Gv20978900, AET7Gv20221400, AET1Gv20210600, AET5Gv21102600, AET7Gv20025000, AET3Gv20919600, AET6Gv20815400, AET6Gv20449300, AET2Gv20138700, AET2Gv21274500, AET7Gv21119500, AET3Gv20050600, AET4Gv20842800, AET5Gv20656200, AET5Gv20742600, AET7Gv21363800,
AET1Gv20040200, AET7Gv21298500, AET2Gv21229600, AET5Gv20732700, AET6Gv20701000, AET7Gv20886500, AET3Gv20977700, AET5Gv20698000, AET7Gv21032400, AET6Gv20000500, AET1Gv20289900, AET6Gv20890500, AET7Gv20249100, AET2Gv20130800, AET2Gv21051300, AET7Gv21033700, AET6Gv20091700, AET1Gv20825000, AET6Gv20153600, AET7Gv21009000, AET7Gv20264900, AET7Gv21290000, AET3Gv20289100, AET1Gv20941900, AET2Gv20255600,
AET6Gv20276900, AET3Gv20274700, AET2Gv20037400, AET2Gv20000600, AET5Gv20848900, AET2Gv20014100, AET6Gv20198800, AET2Gv21038900, AET3Gv20333600, AET6Gv20089900, AET7Gv21137700, AET6Gv20131700, AET2Gv20126200, AET4Gv20390800, AET7Gv21202200, AET3Gv20263500, AET1Gv20922000, AET2Gv20840000, AET5Gv20771800, AET6Gv20315500, AET7Gv21246300, AET1Gv20806700, AET2Gv20083600, AET1Gv20457400, AET5Gv20487300,
AET1Gv20734100, AET6Gv20278700, AET1Gv20823700, AET3Gv20668500, AET5Gv20461700, AET7Gv20123600, AET5Gv20332800, AET1Gv20040600, AET3Gv20029300, AET3Gv20120800, AET5Gv21203700, AET6Gv21003800, AET5Gv20710400, AET5Gv20458600, AET2Gv21280600, AET4Gv20002600, AET2Gv21177700, AET7Gv20262500, AET4Gv20827400, AET7Gv21330500, AET7Gv20032900, AET5Gv20517300, AET2Gv20029200, AET3Gv20018900, AET3Gv20911800,
AET5Gv21161000, AET1Gv20028100, AET6Gv20744300, AET2Gv20137000, AET5Gv20467500, AET7Gv21350200, AET6Gv20165800, AET2Gv21080800, AET7Gv20096600, AET5Gv21236700, AET6Gv20393100, AET4Gv20235300, AET7Gv20535000, AET7Gv20225400, AET3Gv20096200, AET7Gv21359600, AET7Gv20378900, AET5Gv20419400, AET1Gv20907700, AET2Gv21177500, AET7Gv20595800, AET3Gv20091800, AET3Gv20097400, AET7Gv20000400, AET7Gv21044500,
AET4Gv20817800, AET2Gv21122700, AET3Gv20722500, AET6Gv20405600, AET3Gv20683400, AET2Gv20958900, AET1Gv20028200, AET2Gv20035900, AET1Gv20206700, AET3Gv20297200, AET1Gv20589300, AET4Gv20573500, AET2Gv20101000, AET3Gv20824300, AET5Gv21174100, AET2Gv20460500, AET6Gv20986500, AET5Gv20353000, AET5Gv20917800, AET7Gv21202600, AET1Gv20859600, AET7Gv20498700, AET3Gv20028000, AET1Gv20487600, AET6Gv20815000,
AET1Gv20827500, AET2Gv21159800, AET6Gv20948600, AET7Gv21033500, AET4Gv20549800, AET4Gv20002100, AET4Gv20697900, AET2Gv21202300, AET3Gv20263300, AET4Gv20117000, AET4Gv20020100, AET2Gv21074100, AET7Gv21001300, AET7Gv21299500, AET7Gv21118800, AET4Gv20032400, AET7Gv20974100, AET7Gv20128300, AET7Gv21020000, AET1Gv20050200, AET4Gv20005800, AET3Gv20666600, AET1Gv20379900, AET2Gv20426700, AET7Gv20039200,
AET2Gv20873200, AET5Gv20028800, AET1Gv20806500, AET2Gv20090700, AET6Gv20316900, AET2Gv21306500, AET5Gv20604500, AET3Gv20037800, AET7Gv20569100, AET2Gv20952100, AET2Gv20051300, AET7Gv20282900, AET5Gv21049200, AET2Gv20834900, AET2Gv20327900, AET5Gv20723600, AET7Gv21303400, AET5Gv21102900, AET5Gv20018200, AET5Gv20185000, AET6Gv20807000, AET4Gv20727300, AET6Gv20832500, AET5Gv20366400, AET3Gv20863500,
AET5Gv21153400, AET6Gv20117300, AET1Gv20961500, AET6Gv20611100, AET5Gv20896000, AET7Gv20248100, AET1Gv20824600, AET6Gv20867800, AET2Gv20069300, AET3Gv20181700, AET4Gv20074400, AET2Gv20101700, AET1Gv20807000, AET2Gv20035300, AET7Gv20444100, AET1Gv20998400, AET7Gv20877000, AET7Gv20042300, AET7Gv21190300, AET6Gv20153000, AET3Gv20059700, AET1Gv20810300, AET2Gv20150500, AET3Gv21154300, AET5Gv20595200,
AET7Gv20831400, AET3Gv20668700, AET2Gv21211300, AET6Gv21008900, AET3Gv20030200, AET5Gv20350100, AET5Gv20604900, AET3Gv21151200, AET3Gv20079400, AET7Gv21305100, AET7Gv21354400, AET3Gv20139500, AET1Gv20814800, AET2Gv20101600, AET7Gv20527300, AET7Gv20846700, AET3Gv20544400, AET2Gv20813200, AET2Gv21067900, AET7Gv20784700, AET6Gv20042600, AET5Gv20565600, AET1Gv20063500, AET1Gv20066500, AET7Gv20875600,
AET7Gv20039600, AET5Gv21171700, AET6Gv20197700, AET4Gv20881300, AET7Gv20444200, AET5Gv21076600, AET0Gv20070300, AET5Gv20352100, AET2Gv21019400, AET5Gv20003400, AET2Gv20126800, AET3Gv20669000, AET1Gv20606500, AET1Gv20811400, AET6Gv20824600, AET4Gv20869800, AET3Gv20956500, AET2Gv21115900, AET7Gv21135400, AET7Gv20381000, AET6Gv20687100, AET7Gv21197200, AET4Gv20639000, AET5Gv20709900, AET2Gv20016100,
AET5Gv20091300, AET3Gv20246700, AET5Gv20772200

Enzyme classification > EC_3 hydrolases (278):
AET4Gv20182400, AET6Gv20801000, AET3Gv20885900, AET0Gv20058200, AET4Gv20836200, AET5Gv20866500, AET5Gv20421200, AET3Gv21108600, AET3Gv21181900, AET2Gv21188200, AET3Gv21102600, AET0Gv20003400, AET5Gv20907900, AET3Gv20650700, AET1Gv20669800, AET3Gv20895500, AET5Gv20716500, AET5Gv20432200, AET2Gv20919300, AET2Gv20096800, AET5Gv20675000, AET1Gv20065400, AET6Gv20415700, AET3Gv20834800, AET2Gv20213600,
AET2Gv20620700, AET4Gv20616400, AET7Gv20339300, AET1Gv20547500, AET2Gv20900200, AET7Gv20247500, AET4Gv20394100, AET4Gv20805400, AET2Gv21244000, AET4Gv20860400, AET1Gv20730200, AET2Gv20342900, AET7Gv20267700, AET5Gv20246700, AET3Gv21096600, AET7Gv20010900, AET5Gv20519000, AET1Gv20571400, AET3Gv20633200, AET3Gv21101000, AET4Gv20872500, AET2Gv21231700, AET5Gv20574300, AET3Gv20069900, AET3Gv21163900,
AET7Gv20826600, AET2Gv21034500, AET3Gv21103100, AET2Gv20930300, AET1Gv20664000, AET5Gv20624200, AET3Gv21100000, AET1Gv20920300, AET2Gv21202800, AET4Gv20872300, AET3Gv20070100, AET2Gv20902600, AET7Gv20609300, AET2Gv21184500, AET4Gv20260000, AET3Gv20548500, AET2Gv20668600, AET2Gv21035200, AET3Gv20751600, AET7Gv20819900, AET2Gv20930200, AET7Gv20166300, AET4Gv20839100, AET3Gv21183800, AET7Gv20900400,
AET6Gv20164800, AET4Gv20459000, AET3Gv21104400, AET2Gv20457800, AET5Gv21087500, AET2Gv21202700, AET7Gv21164200, AET7Gv20982500, AET3Gv20313100, AET1Gv20376500, AET3Gv20719900, AET4Gv20606900, AET7Gv20442300, AET3Gv20677600, AET1Gv20251200, AET2Gv21115000, AET0Gv20086500, AET1Gv20369100, AET1Gv20787700, AET7Gv21288300, AET2Gv20631800, AET4Gv20112000, AET6Gv20284600, AET6Gv20858600, AET7Gv20018100,
AET6Gv20924000, AET4Gv20290100, AET2Gv20735800, AET5Gv20185100, AET0Gv20120700, AET1Gv20038600, AET5Gv20905300, AET3Gv20153800, AET2Gv21114200, AET3Gv21101100, AET0Gv20076200, AET4Gv20464200, AET2Gv20342800, AET6Gv20405700, AET3Gv21102900, AET3Gv20046000, AET1Gv20136500, AET1Gv20767600, AET3Gv21094600, AET5Gv20997600, AET2Gv20318000, AET3Gv20922800, AET1Gv21001500, AET2Gv21114300, AET2Gv21077800,
AET3Gv20365100, AET2Gv20244000, AET2Gv20354700, AET4Gv20314600, AET1Gv21001600, AET6Gv20394600, AET7Gv21250900, AET7Gv20660800, AET7Gv21359500, AET4Gv20152600, AET7Gv20983300, AET5Gv20904300, AET4Gv20839300, AET6Gv20079400, AET7Gv20604700, AET2Gv21148500, AET0Gv20076100, AET4Gv20023700, AET3Gv21100900, AET5Gv20620900, AET5Gv21145100, AET5Gv21115200, AET4Gv20499300, AET6Gv20227200, AET4Gv20872400,
AET6Gv20099700, AET2Gv21080600, AET5Gv20377200, AET6Gv20760400, AET7Gv20521500, AET4Gv20075900, AET2Gv20967300, AET7Gv20985500, AET7Gv20666600, AET5Gv20771200, AET5Gv20687900, AET2Gv21205100, AET1Gv20595600, AET7Gv20875900, AET7Gv21086600, AET5Gv20916000, AET3Gv20381100, AET5Gv20036700, AET4Gv20439100, AET1Gv20880200, AET7Gv20630900, AET6Gv20704400, AET6Gv20233100, AET4Gv20176900, AET2Gv21054900,
AET7Gv20521400, AET4Gv20074100, AET3Gv21096500, AET3Gv20475900, AET7Gv20985600, AET1Gv20424800, AET7Gv20017900, AET3Gv20395200, AET1Gv20691400, AET0Gv20141200, AET7Gv21184600, AET5Gv20036400, AET2Gv21077700, AET2Gv20404400, AET5Gv20493400, AET7Gv20562700, AET1Gv20585200, AET6Gv20268600, AET3Gv20695800, AET2Gv20854100, AET3Gv20282900, AET1Gv20036800, AET7Gv20427200, AET4Gv20030700, AET3Gv20009500,
AET1Gv21001000, AET7Gv20034900, AET3Gv21187900, AET3Gv20992200, AET6Gv20123800, AET4Gv20852800, AET3Gv20922600, AET3Gv21101600, AET3Gv20608100, AET5Gv20905400, AET4Gv20625500, AET1Gv20163300, AET3Gv20312500, AET4Gv20075700, AET5Gv20079500, AET1Gv20425300, AET1Gv20862700, AET7Gv20943700, AET5Gv20904600, AET4Gv20588400, AET1Gv20736600, AET3Gv20664700, AET0Gv20143800, AET2Gv21203200, AET7Gv20422400,
AET1Gv20741900, AET6Gv20839900, AET7Gv20674900, AET2Gv21079400, AET2Gv20460100, AET5Gv20002600, AET7Gv20156200, AET4Gv20182300, AET1Gv20409200, AET1Gv21041500, AET2Gv21235700, AET7Gv20019300, AET5Gv20447000, AET1Gv20881200, AET7Gv20018200, AET7Gv21136200, AET5Gv20904200, AET7Gv20156500, AET3Gv20990800, AET3Gv20541000, AET2Gv20096200, AET7Gv20807200, AET5Gv20739800, AET2Gv21202600, AET7Gv20034200,
AET2Gv21244600, AET6Gv20180000, AET2Gv20205300, AET5Gv20716700, AET1Gv20581900, AET2Gv20753500, AET1Gv20490000, AET2Gv21164500, AET3Gv21109500, AET3Gv20877100, AET1Gv20920200, AET7Gv21164500, AET2Gv20104900, AET5Gv20651500, AET5Gv21227800, AET4Gv20569000, AET6Gv20118200, AET2Gv20190900, AET3Gv21182900, AET3Gv21102000, AET6Gv20098400, AET1Gv20816700, AET5Gv20849200, AET5Gv20121200, AET7Gv21184200,
AET7Gv21351900, AET4Gv20827700, AET5Gv20756500

Enzyme classification > EC_4 lyases (61):
- AET0Gv20017600
- AET0Gv20049300
- AET0Gv20054600
- AET0Gv20055800
- AET0Gv20059200
- AET0Gv20060700
- AET0Gv20061400
- AET0Gv20064100
- AET0Gv20066200
- AET0Gv20068400
- AET0Gv20068800
- AET0Gv20072600
- AET0Gv20105000
- AET1Gv20382800
- AET1Gv20521800
- AET2Gv20004700
- AET2Gv20009600
- AET2Gv20015600
- AET2Gv20041100
- AET2Gv20049900
- AET2Gv20050500
- AET2Gv20107000
- AET2Gv20144200
- AET2Gv20144600
- AET2Gv20144700
- AET2Gv20147700
- AET2Gv20354800
- AET2Gv20592800
- AET2Gv20940800
- AET2Gv20941300
- AET3Gv20587600
- AET3Gv20623500
- AET3Gv20714500
- AET3Gv20714600
- AET3Gv20797100
- AET3Gv20919700
- AET3Gv21157200
- AET4Gv20543900
- AET4Gv20548000
- AET4Gv20718500
- AET5Gv20039200
- AET5Gv20039700
- AET5Gv20483400
- AET5Gv20483500
- AET5Gv20885100
- AET5Gv20907000
- AET6Gv20167800
- AET7Gv20159400
- AET7Gv20204200
- AET7Gv20214200
- AET7Gv20214500
- AET7Gv20214800
- AET7Gv20214900
- AET7Gv20226600
- AET7Gv20353300
- AET7Gv20353900
- AET7Gv20354900
- AET7Gv20355000
- AET7Gv20355500
- AET7Gv20971100
- AET7Gv20971500

Enzyme classification > EC_5 isomerases (13):
AET2Gv20809900, AET4Gv20457600, AET4Gv20330600, AET3Gv20808300, AET4Gv20602300, AET3Gv20771500, AET2Gv20511300, AET2Gv20233200, AET1Gv20017100, AET3Gv20013400, AET5Gv20746200, AET7Gv21017100, AET2Gv20640700

Enzyme classification > EC_6 ligases (9):
AET1Gv20190200, AET2Gv20127900, AET2Gv20556600, AET4Gv20057200, AET5Gv20145900, AET5Gv20383300, AET5Gv21139800, AET6Gv20507500, AET7Gv20289100

Identifier: 50
Child terms with annotated genes: Enzyme classification > EC_1 oxidoreductases (673); Enzyme classification > EC_2 transferases (1028); Enzyme classification > EC_3 hydrolases (278); Enzyme classification > EC_4 lyases (61); Enzyme classification > EC_5 isomerases (13); Enzyme classification > EC_6 ligases (9)
